Myo-inositol biosynthesis in Pseudovirgaria hyperparasitica

Class: Polyol metabolism. Proteins placed by automatic annotation (unreviewed entries).

Sub-pathway: myo-inositol from D-glucose 6-phosphate
Step 1 of 2: inositol-3-phosphate synthase (EC 5.5.1.4). Genes: EJ05DRAFT_471727 (A0A6A6WL89)
  D-glucose 6-phosphate = 1D-myo-inositol 3-phosphate [RHEA:10716]
Step 2 of 2: inositol-phosphate phosphatase (EC 3.1.3.25). Genes: EJ05DRAFT_436960 (A0A6A6WFQ9), EJ05DRAFT_508487 (A0A6A6WGV7)
  a myo-inositol phosphate + H2O = myo-inositol + phosphate [RHEA:24056]
